Organism: Elaeis guineensis
Source: OilpalmCyc enzyme list, placed on PMN pathways by enzyme name (computationally predicted pathway/genome database)

Reactions in order:
1. coenzyme A + propanoate + ATP => propanoyl-CoA + diphosphate + AMP (EC 6.2.1.17)
   enzyme: propanoate:CoA ligase (AMP-forming), encoded by p5.00_sc00005_p0156
2. propanoyl-CoA + an oxidized electron-transfer flavoprotein + H+ => acryloyl-CoA + a reduced electron-transfer flavoprotein (EC 1.3.8.1)
   no enzyme is linked to this step in the database
3. acryloyl-CoA + H2O <=> 3-hydroxypropanoyl-CoA (EC 4.2.1.116)
   no enzyme is linked to this step in the database
4. 3-hydroxypropanoyl-CoA + H2O => H+ + 3-hydroxypropanoate + coenzyme A (EC 3.1.2.4)
   no enzyme is linked to this step in the database
5. 3-hydroxypropanoate + NAD+ => 3-oxopropanoate + NADH + H+ (EC 1.1.1.59)
   no enzyme is linked to this step in the database
6. 3-oxopropanoate + L-alanine => β-alanine + pyruvate (EC 2.6.1.18)
   no enzyme is linked to this step in the database

Genes (1): p5.00_sc00005_p0156

Pathway name: β-alanine biosynthesis II

Identifier: PWY-3941
Synonyms: β-alanine biosynthesis from proprionate
Pathway class: β Alanine Biosynthesis
Evidence in the reference record: curator inference

Summary (from the reference record of this pathway):
General information: The existence of a biosynthetic pathway from propionate leading to the formation of β-alanine has been shown to exist in bacteria and plants [PMID 13905315]. In several plants, the synthesis of β-alanine from propionate has been shown by radiotracer ([14C]-propionate) experiments [PMID 13905315]. The exact intermediate steps of the biosynthesis are uncertain and almost no enzyme information is available for this pathway at the time of this review.
